Organism: Corynebacterium vitaeruminis DSM 20294. Proteins placed by automatic annotation (unreviewed entries).

Sub-pathway: AMP from ADP
Step 1 of 1: adenylate kinase (EC 2.7.4.3). Genes: adk (B843_02420, W5XY05)
  AMP + ATP = 2 ADP [RHEA:12973]

Sub-pathway: AMP from adenine
Step 1 of 1: adenine phosphoribosyltransferase (EC 2.4.2.7). Genes: apt (B843_07730, W5Y125)
  AMP + diphosphate = 5-phospho-alpha-D-ribose 1-diphosphate + adenine [RHEA:16609]

Pathway: AMP biosynthesis via salvage pathway (purine metabolism) in Corynebacterium vitaeruminis DSM 20294.
